Pathway: alpha-Linolenic acid metabolism - Kroppenstedtia eburnea
KEGG pathway keb00592
Organism: Kroppenstedtia eburnea (Prokaryotes > Bacteria > Bacilli > Kroppenstedtia)
Derived from the reference map by orthology, which does not show that the pathway is active here.
Class: Metabolism > Lipid metabolism

Reactions
* 3-Oxo-OPC8-CoA => OPC6-CoA. OPC6-CoA + Acetyl-CoA <=> CoA + 3-Oxo-OPC8-CoA (R07891, EC 2.3.1.16). Catalysed by acetyl-CoA acyltransferase: GXN75_10285, GXN75_15565.
* 3-Oxo-OPC6-CoA => OPC4-CoA. OPC4-CoA + Acetyl-CoA <=> CoA + 3-Oxo-OPC6-CoA (R07895, EC 2.3.1.16). Catalysed by acetyl-CoA acyltransferase: GXN75_10285, GXN75_15565.
* 3-Oxo-OPC4-CoA => (+)-7-Isojasmonic acid CoA. (+)-7-Isojasmonic acid CoA + Acetyl-CoA <=> CoA + 3-Oxo-OPC4-CoA (R07899, EC 2.3.1.16). Catalysed by acetyl-CoA acyltransferase: GXN75_10285, GXN75_15565.
